L-lysine degradation via saccharopine pathway in Pseudoalteromonas denitrificans DSM 6059

Class: Amino-acid degradation. Proteins placed by automatic annotation (unreviewed entries).

Sub-pathway: glutaryl-CoA from L-lysine
Step 6 of 6: dihydrolipoyllysine-residue succinyltransferase (EC 2.3.1.61). Genes: SAMN02745724_00884 (A0A1I1GBG0)
  N(6)-[(R)-dihydrolipoyl]-L-lysyl-[protein] + succinyl-CoA = N(6)-[(R)-S(8)-succinyldihydrolipoyl]-L-lysyl-[protein] + CoA [RHEA:15213]
